A KEGG organism pathway
Organism: Ralstonia pickettii DTP0602 (Prokaryotes > Bacteria > Betaproteobacteria > Ralstonia)
Derived from the reference map by orthology, which does not show that the pathway is active here.

Reaction sequence 1
1) UDP => dUDP. dUDP + Thioredoxin disulfide + H2O <=> Thioredoxin + UDP (R02018, EC 1.17.4.1). Catalysed by ribonucleoside-diphosphate reductase alpha chain: N234_18240, N234_13800; ribonucleoside-diphosphate reductase beta chain: N234_18235.
2) dUDP <=> dUTP. ATP + dUDP <=> ADP + dUTP (R02331, EC 2.7.4.6). Catalysed by nucleoside-diphosphate kinase: N234_13695.
3) dUTP => dUMP. dUTP + H2O <=> dUMP + Diphosphate (R02100, EC 3.6.1.23). Catalysed by dUTP diphosphatase: N234_17400.
4) dUMP => dTMP. dUMP + 5,10-Methylenetetrahydrofolate <=> Dihydrofolate + dTMP (R02101, EC 2.1.1.45). Catalysed by thymidylate synthase: N234_15280.
5) dTMP => dTDP. ATP + dTMP <=> ADP + dTDP (R02094, EC 2.7.4.9). Catalysed by dTMP kinase: tmk (N234_07780).
6) dTDP <=> dTTP. ATP + dTDP <=> ADP + dTTP (R02093, EC 2.7.4.6). Catalysed by nucleoside-diphosphate kinase: N234_13695.

Reaction sequence 2
1) UMP <=> UDP. ATP + UMP <=> ADP + UDP (R00158, EC 2.7.4.22). Catalysed by uridylate kinase: pyrH (N234_11450).
2) UDP <=> UTP. ATP + UDP <=> ADP + UTP (R00156, EC 2.7.4.6). Catalysed by nucleoside-diphosphate kinase: N234_13695.
3) UTP => CTP. ATP + UTP + Ammonia <=> ADP + Orthophosphate + CTP (R00571, EC 6.3.4.2). Catalysed by CTP synthase: pyrG (N234_05595). Alternatively: ATP + UTP + L-Glutamine + H2O <=> ADP + Orthophosphate + CTP + L-Glutamate (R00573, EC 6.3.4.2). Catalysed by CTP synthase: pyrG.
4) CTP <=> CDP. ATP + CDP <=> ADP + CTP (R00570, EC 2.7.4.6). Catalysed by nucleoside-diphosphate kinase: N234_13695.

Reaction sequence 3
1) ADP => dADP. dADP + Thioredoxin disulfide + H2O <=> Thioredoxin + ADP (R02017, EC 1.17.4.1). Catalysed by ribonucleoside-diphosphate reductase alpha chain: N234_18240, N234_13800; ribonucleoside-diphosphate reductase beta chain: N234_18235.
2) dADP => dATP. ATP + dADP <=> ADP + dATP (R01137, EC 2.7.4.6). Catalysed by nucleoside-diphosphate kinase: N234_13695.
3) New starting compound: GDP => dGDP. dGDP + Thioredoxin disulfide + H2O <=> GDP + Thioredoxin (R02019, EC 1.17.4.1). Catalysed by ribonucleoside-diphosphate reductase alpha chain: N234_18240, N234_13800; ribonucleoside-diphosphate reductase beta chain: N234_18235.
4) dGDP => dGTP. ATP + dGDP <=> ADP + dGTP (R01857, EC 2.7.4.6). Catalysed by nucleoside-diphosphate kinase: N234_13695.
5) New starting compound: CDP => dCDP. dCDP + Thioredoxin disulfide + H2O <=> Thioredoxin + CDP (R02024, EC 1.17.4.1). Catalysed by ribonucleoside-diphosphate reductase alpha chain: N234_18240, N234_13800; ribonucleoside-diphosphate reductase beta chain: N234_18235.
6) dCDP <=> dCTP. ATP + dCDP <=> ADP + dCTP (R02326, EC 2.7.4.6). Catalysed by nucleoside-diphosphate kinase: N234_13695.
7) New starting compound: UDP => dUDP. Reaction R02018 (N234_18240, N234_13800, N234_18235), as in step 1 of reaction sequence 1.
8) dUDP <=> dUTP. Reaction R02331 (N234_13695), as in step 2 of reaction sequence 1.

Reaction sequence 4
1) L-Glutamine => Carbamoyl phosphate. 2 ATP + L-Glutamine + HCO3- + H2O <=> 2 ADP + Orthophosphate + L-Glutamate + Carbamoyl phosphate (R00575, EC 6.3.5.5). Catalysed by carbamoyl-phosphate synthase large subunit: carB (N234_14045); carbamoyl-phosphate synthase small subunit: N234_14055.
2) Carbamoyl phosphate => N-Carbamoyl-L-aspartate. Carbamoyl phosphate + L-Aspartate <=> Orthophosphate + N-Carbamoyl-L-aspartate (R01397, EC 2.1.3.2). Catalysed by aspartate carbamoyltransferase catalytic subunit: pyrB (N234_16705).
3) N-Carbamoyl-L-aspartate <=> (S)-Dihydroorotate. (S)-Dihydroorotate + H2O <=> N-Carbamoyl-L-aspartate (R01993, EC 3.5.2.3). Catalysed by dihydroorotase: N234_16700, N234_23190, N234_02310.
4) (S)-Dihydroorotate <=> Orotate. (S)-Dihydroorotate + Quinone <=> Orotate + Hydroquinone (R01868, EC 1.3.5.2). Catalysed by dihydroorotate dehydrogenase: N234_07000. Alternatively: (S)-Dihydroorotate + NAD+ <=> Orotate + H+ + NADH (R01869, EC 1.3.1.14). Catalysed by dihydroorotate dehydrogenase electron transfer subunit: N234_23205; dihydroorotate dehydrogenase (NAD+) catalytic subunit: N234_23200.
5) Orotate + 5-Phospho-alpha-D-ribose 1-diphosphate <=> Orotidine 5'-phosphate. Orotidine 5'-phosphate + Diphosphate <=> Orotate + 5-Phospho-alpha-D-ribose 1-diphosphate (R01870, EC 2.4.2.10). Catalysed by orotate phosphoribosyltransferase: N234_00905.
6) Orotidine 5'-phosphate => UMP. Orotidine 5'-phosphate <=> UMP + CO2 (R00965, EC 4.1.1.23). Catalysed by orotidine-5'-phosphate decarboxylase: N234_17940.

Reaction sequence 5 (genes listed for only part of it)
1) Uracil <=> 5,6-Dihydrouracil. Reaction R00978 or R00977. No gene is listed for this step.
2) 5,6-Dihydrouracil <=> 3-Ureidopropionate. 5,6-Dihydrouracil + H2O <=> 3-Ureidopropionate (R02269, EC 3.5.2.2). Catalysed by dihydropyrimidinase: N234_17530, N234_00210.
3) 3-Ureidopropionate => beta-Alanine. 3-Ureidopropionate + H2O <=> beta-Alanine + CO2 + Ammonia (R00905, EC 3.5.1.6). Catalysed by beta-ureidopropionase / N-carbamoyl-L-amino-acid hydrolase: N234_35245, N234_23195, N234_28270, N234_07410.
4) New starting compound: Thymine <=> (R)-5,6-Dihydrothymine. Reaction R01415 or R11026. No gene is listed for this step.
5) (R)-5,6-Dihydrothymine <=> (R)-3-Ureidoisobutyrate. (R)-5,6-Dihydrothymine + H2O <=> (R)-3-Ureidoisobutyrate (R03055, EC 3.5.2.2). Catalysed by dihydropyrimidinase: N234_17530, N234_00210.
6) (R)-3-Ureidoisobutyrate => (R)-3-Amino-2-methylpropanoate. (R)-3-Ureidoisobutyrate + H2O <=> (R)-3-Amino-2-methylpropanoate + CO2 + Ammonia (R04666, EC 3.5.1.6). Catalysed by beta-ureidopropionase / N-carbamoyl-L-amino-acid hydrolase: N234_35245, N234_23195, N234_28270, N234_07410.

Further reactions
3-Oxopropanoate => 3-Hydroxypropanoate. 3-Hydroxypropanoate + NADP+ <=> 3-Oxopropanoate + NADPH + H+ (R09289, EC 1.1.1.-). Catalysed by 3-hydroxypropanoate dehydrogenase: N234_22420, N234_05390, N234_10615.
Uracil => UMP. UMP + Diphosphate <=> Uracil + 5-Phospho-alpha-D-ribose 1-diphosphate (R00966, EC 2.4.2.9). Catalysed by uracil phosphoribosyltransferase: upp (N234_04295), upp (N234_29770); pyrimidine operon attenuation protein / uracil phosphoribosyltransferase: N234_16710.
UMP => Uridine. UMP + H2O <=> Uridine + Orthophosphate (R00963, EC 3.1.3.5). Catalysed by 5'/3'-nucleotidase: N234_13735.
Uracil <=> Pseudouridine 5'-phosphate. Uracil + D-Ribose 5-phosphate <=> Pseudouridine 5'-phosphate + H2O (R01055, EC 4.2.1.70). Catalysed by pseudouridylate synthase: N234_23365.
Uridine <=> Uracil. Uridine + Orthophosphate <=> Uracil + alpha-D-Ribose 1-phosphate (R01876, EC 2.4.2.2). Catalysed by purine/pyrimidine-nucleoside phosphorylase: N234_17465.
dUMP => dUDP. ATP + dUMP <=> ADP + dUDP (R02098, EC 2.7.4.9). Catalysed by dTMP kinase: tmk.
dUMP => Deoxyuridine. dUMP + H2O <=> Deoxyuridine + Orthophosphate (R02102, EC 3.1.3.5). Catalysed by 5'/3'-nucleotidase: N234_13735.
Deoxyuridine <=> Uracil. Deoxyuridine + Orthophosphate <=> Uracil + 2-Deoxy-D-ribose 1-phosphate (R02484, EC 2.4.2.4). Catalysed by thymidine phosphorylase: N234_08560.
dTMP => Thymidine. dTMP + H2O <=> Thymidine + Orthophosphate (R01569, EC 3.1.3.5). Catalysed by 5'/3'-nucleotidase: N234_13735.
Thymidine <=> Thymine + 2-Deoxy-D-ribose 1-phosphate. Thymidine + Orthophosphate <=> Thymine + 2-Deoxy-D-ribose 1-phosphate (R01570, EC 2.4.2.2, 2.4.2.4). Catalysed by thymidine phosphorylase: N234_08560; purine/pyrimidine-nucleoside phosphorylase: N234_17465.
dTTP => dTMP. dTTP + H2O <=> dTMP + Diphosphate (R11323, EC 3.6.1.-). Catalysed by nucleoside triphosphate pyrophosphatase: N234_04250.
UTP => UMP. UTP + H2O <=> UMP + Diphosphate (R00662, EC 3.6.1.-). Catalysed by nucleoside triphosphate pyrophosphatase: N234_04250; UTP pyrophosphatase: N234_19010.
UTP => dUTP. UTP + Formate <=> dUTP + CO2 + H2O (R11635, EC 1.1.98.6). Catalysed by ribonucleoside-triphosphate reductase (formate): N234_32190.
CTP => CMP. CTP + H2O <=> CMP + Diphosphate (R00515, EC 3.6.1.-). Catalysed by nucleoside triphosphate pyrophosphatase: N234_04250.
Cytosine => Uracil. Cytosine + H2O <=> Uracil + Ammonia (R00974, EC 3.5.4.1). Catalysed by cytosine/creatinine deaminase: N234_29760, N234_05820.
Cytosine <=> Cytidine. Cytidine + Orthophosphate <=> Cytosine + alpha-D-Ribose 1-phosphate (R02296, EC 2.4.2.2). Catalysed by purine/pyrimidine-nucleoside phosphorylase: N234_17465.
CMP => Cytidine. CMP + H2O <=> Cytidine + Orthophosphate (R00511, EC 3.1.3.5). Catalysed by 5'/3'-nucleotidase: N234_13735.
CMP <=> CDP. ATP + CMP <=> ADP + CDP (R00512, EC 2.7.4.25). Catalysed by CMP/dCMP kinase: N234_04030.
dCMP => Deoxycytidine. dCMP + H2O <=> Deoxycytidine + Orthophosphate (R01664, EC 3.1.3.5). Catalysed by 5'/3'-nucleotidase: N234_13735.
dCMP <=> dCDP. ATP + dCMP <=> ADP + dCDP (R01665, EC 2.7.4.25). Catalysed by CMP/dCMP kinase: N234_04030.
2'-Deoxy-5-hydroxymethylcytidine-5'-diphosphate => 2'-Deoxy-5-hydroxymethylcytidine-5'-triphosphate. 2'-Deoxy-5-hydroxymethylcytidine-5'-diphosphate + ATP <=> 2'-Deoxy-5-hydroxymethylcytidine-5'-triphosphate + ADP (R00139, EC 2.7.4.6). Catalysed by nucleoside-diphosphate kinase: N234_13695.
dCTP => dUTP. dCTP + H2O <=> dUTP + Ammonia (R02325, EC 3.5.4.13). Catalysed by dCTP deaminase: N234_16795.
CTP => dCTP. CTP + Formate <=> dCTP + CO2 + H2O (R11636, EC 1.1.98.6). Catalysed by ribonucleoside-triphosphate reductase (formate): N234_32190.
P1,P4-Bis(5'-uridyl) tetraphosphate => UTP. P1,P4-Bis(5'-uridyl) tetraphosphate + H2O <=> UTP + UMP (R00969, EC 3.6.1.17). Catalysed by bis(5'-nucleosidyl)-tetraphosphatase: N234_36275.
5-Methylcytosine => Thymine. 5-Methylcytosine + H2O <=> Thymine + Ammonia (R01411, EC 3.5.4.1). Catalysed by cytosine/creatinine deaminase: N234_29760, N234_05820.
3'-UMP => Uridine. 3'-UMP + H2O <=> Uridine + Orthophosphate (R01877, EC 3.1.3.6). Catalysed by 5'/3'-nucleotidase: N234_13735.
3'-CMP => Cytidine. 3'-CMP + H2O <=> Cytidine + Orthophosphate (R02370, EC 3.1.3.6). Catalysed by 5'/3'-nucleotidase: N234_13735.

Name of this pathway: Pyrimidine metabolism - Ralstonia pickettii DTP0602
KEGG pathway rpj00240
Class: Metabolism > Nucleotide metabolism

Modules complete in this genome
Pyrimidine ribonucleotide biosynthesis, UMP => UDP/UTP,CDP/CTP (M00052)
Deoxyribonucleotide biosynthesis, ADP/GDP/CDP/UDP => dATP/dGTP/dCTP/dUTP (M00053)
Pyrimidine deoxyribonucleotide biosynthesis, UDP => dTTP (M00938)
